Organism: Jiella pacifica. Proteins placed by automatic annotation (unreviewed entries).

Sub-pathway: glutathione from L-cysteine and L-glutamate
Step 2 of 2: glutathione synthase (EC 6.3.2.3). Genes: gshB (GTK09_00960, A0A6N9SYG9)
  gamma-L-glutamyl-L-cysteine + glycine + ATP = glutathione + ADP + phosphate + H(+) [RHEA:13557]

Pathway: glutathione biosynthesis (sulfur metabolism) in Jiella pacifica.
